Galactose metabolism in Moorena bouillonii PNG

Class: Carbohydrate metabolism. Proteins placed by automatic annotation (unreviewed entries).

Member: UDP-glucose 4-epimerase (EC 5.1.3.2). Genes: BJP37_06240 (A0A1U7MYH3)
  UDP-alpha-D-glucose = UDP-alpha-D-galactose [RHEA:22168]
